# Coenzyme metabolism > phylloquinone biosynthesis

Organism: Oryza sativa ssp. japonica
Source: MapMan bin assignment (PLAZA 5.0)

Coenzyme metabolism > phylloquinone biosynthesis > salvage phytyl-diphosphate biosynthesis (1):
Os01g0729100

Coenzyme metabolism > phylloquinone biosynthesis > isochorismate synthase (ICS) (1):
LOC9268489

Coenzyme metabolism > phylloquinone biosynthesis > 2-succinylbenzoate:CoA ligase (MenE) (1):
LOC4344589

Coenzyme metabolism > phylloquinone biosynthesis > 1,4-dihydroxy-2-naphthoyl-CoA synthase (MenB/DHNS) (1):
LOC4327859

Coenzyme metabolism > phylloquinone biosynthesis > 1,4-dihydroxy-2-naphthoyl-CoA thioesterase (MenH/DHNAT) (2):
LOC4333780 LOC4337746

Coenzyme metabolism > phylloquinone biosynthesis > 1,4-dihydroxy-2-naphtoate-phytyltransferase (MenA/ABC4) (1):
LOC4331897

Identifier: 7.14
Parent bin: Coenzyme metabolism
Child terms with annotated genes: Coenzyme metabolism > phylloquinone biosynthesis > salvage phytyl-diphosphate biosynthesis (1); Coenzyme metabolism > phylloquinone biosynthesis > isochorismate synthase (ICS) (1); Coenzyme metabolism > phylloquinone biosynthesis > 2-succinylbenzoate:CoA ligase (MenE) (1); Coenzyme metabolism > phylloquinone biosynthesis > 1,4-dihydroxy-2-naphthoyl-CoA synthase (MenB/DHNS) (1); Coenzyme metabolism > phylloquinone biosynthesis > 1,4-dihydroxy-2-naphthoyl-CoA thioesterase (MenH/DHNAT) (2); Coenzyme metabolism > phylloquinone biosynthesis > 1,4-dihydroxy-2-naphtoate-phytyltransferase (MenA/ABC4) (1)
